Organism: Nocardioides albertanoniae. Proteins placed by automatic annotation (unreviewed entries).

Sub-pathway: sirohydrochlorin from precorrin-2
Step 1 of 1: precorrin-2 dehydrogenase (EC 1.3.1.76). Genes: FB381_2102 (A0A543A6I4)
  precorrin-2 + NAD(+) = sirohydrochlorin + NADH + 2 H(+) [RHEA:15613]

Pathway: siroheme biosynthesis (porphyrin-containing compound metabolism) in Nocardioides albertanoniae.
